Pathway: Purine metabolism - Fusobacterium pseudoperiodonticum
KEGG pathway fpd00230
Organism: Fusobacterium pseudoperiodonticum (Prokaryotes > Bacteria > Fusobacteriota > Fusobacterium)
Projected from a reference pathway through KEGG orthologs, so not all of it need apply to this organism.
Class: Metabolism > Nucleotide metabolism

[De novo purine biosynthesis, PRPP + glutamine => IMP (module M00048, partly present)]
Step 1: 5-Phospho-alpha-D-ribose 1-diphosphate + L-Glutamine => 5-Phosphoribosylamine. 5-Phosphoribosylamine + Diphosphate + L-Glutamate <=> L-Glutamine + 5-Phospho-alpha-D-ribose 1-diphosphate + H2O (R01072, EC 2.4.2.14). Catalysed by amidophosphoribosyltransferase: CTM68_10555.
Step 2: 5-Phosphoribosylamine => 5'-Phosphoribosylglycinamide. ATP + 5-Phosphoribosylamine + Glycine <=> ADP + Orthophosphate + 5'-Phosphoribosylglycinamide (R04144, EC 6.3.4.13). Catalysed by phosphoribosylamine---glycine ligase: CTM68_10580.
Step 3: 5'-Phosphoribosylglycinamide => 5'-Phosphoribosyl-N-formylglycinamide. 10-Formyltetrahydrofolate + 5'-Phosphoribosylglycinamide <=> Tetrahydrofolate + 5'-Phosphoribosyl-N-formylglycinamide (R04325, EC 2.1.2.2). Catalysed by phosphoribosylglycinamide formyltransferase 1: CTM68_10565.
Step 4: 5'-Phosphoribosyl-N-formylglycinamide => 2-(Formamido)-N1-(5'-phosphoribosyl)acetamidine. ATP + 5'-Phosphoribosyl-N-formylglycinamide + L-Glutamine + H2O <=> ADP + Orthophosphate + 2-(Formamido)-N1-(5'-phosphoribosyl)acetamidine + L-Glutamate (R04463, EC 6.3.5.3). Catalysed by phosphoribosylformylglycinamidine synthase: CTM68_10540.
Step 5: 2-(Formamido)-N1-(5'-phosphoribosyl)acetamidine => Aminoimidazole ribotide. ATP + 2-(Formamido)-N1-(5'-phosphoribosyl)acetamidine <=> ADP + Orthophosphate + Aminoimidazole ribotide (R04208, EC 6.3.3.1). Catalysed by phosphoribosylformylglycinamidine cyclo-ligase: CTM68_10560.
Step 6: Aminoimidazole ribotide => 5-Carboxyamino-1-(5-phospho-D-ribosyl)imidazole. Reaction R07404. No gene is listed for this step.
Step 7: 5-Carboxyamino-1-(5-phospho-D-ribosyl)imidazole <=> 1-(5-Phospho-D-ribosyl)-5-amino-4-imidazolecarboxylate (R07405, EC 5.4.99.18). Catalysed by 5-(carboxyamino)imidazole ribonucleotide mutase: purE (CTM68_10545).
Step 8: 1-(5-Phospho-D-ribosyl)-5-amino-4-imidazolecarboxylate <=> 1-(5'-Phosphoribosyl)-5-amino-4-(N-succinocarboxamide)-imidazole. ATP + 1-(5-Phospho-D-ribosyl)-5-amino-4-imidazolecarboxylate + L-Aspartate <=> ADP + Orthophosphate + 1-(5'-Phosphoribosyl)-5-amino-4-(N-succinocarboxamide)-imidazole (R04591, EC 6.3.2.6). Catalysed by phosphoribosylaminoimidazole-succinocarboxamide synthase: CTM68_10550.
Step 9: 1-(5'-Phosphoribosyl)-5-amino-4-(N-succinocarboxamide)-imidazole <=> 1-(5'-Phosphoribosyl)-5-amino-4-imidazolecarboxamide. 1-(5'-Phosphoribosyl)-5-amino-4-(N-succinocarboxamide)-imidazole <=> Fumarate + 1-(5'-Phosphoribosyl)-5-amino-4-imidazolecarboxamide (R04559, EC 4.3.2.2). Catalysed by adenylosuccinate lyase: CTM68_08315.
Step 10: 1-(5'-Phosphoribosyl)-5-amino-4-imidazolecarboxamide => 1-(5'-Phosphoribosyl)-5-formamido-4-imidazolecarboxamide. 10-Formyltetrahydrofolate + 1-(5'-Phosphoribosyl)-5-amino-4-imidazolecarboxamide <=> Tetrahydrofolate + 1-(5'-Phosphoribosyl)-5-formamido-4-imidazolecarboxamide (R04560, EC 2.1.2.3). Catalysed by phosphoribosylaminoimidazolecarboxamide formyltransferase / IMP cyclohydrolase: CTM68_10570.
Step 11: 1-(5'-Phosphoribosyl)-5-formamido-4-imidazolecarboxamide <=> IMP. IMP + H2O <=> 1-(5'-Phosphoribosyl)-5-formamido-4-imidazolecarboxamide (R01127, EC 3.5.4.10). Catalysed by phosphoribosylaminoimidazolecarboxamide formyltransferase / IMP cyclohydrolase: CTM68_10570.

[Guanine ribonucleotide biosynthesis, IMP => GDP,GTP (module M00050, partly present)]
Step 1: IMP => Xanthosine 5'-phosphate. IMP + NAD+ + H2O <=> Xanthosine 5'-phosphate + NADH + H+ (R01130, EC 1.1.1.205). Catalysed by IMP dehydrogenase: CTM68_02380.
Step 2: Xanthosine 5'-phosphate => GMP. ATP + Xanthosine 5'-phosphate + Ammonia <=> AMP + Diphosphate + GMP (R01230, EC 6.3.5.2). Catalysed by GMP synthase (glutamine-hydrolysing): CTM68_07515. Alternatively: ATP + Xanthosine 5'-phosphate + L-Glutamine + H2O <=> AMP + Diphosphate + GMP + L-Glutamate (R01231, EC 6.3.5.2). Catalysed by GMP synthase (glutamine-hydrolysing): CTM68_07515.
Step 3: GMP <=> GDP. ATP + GMP <=> ADP + GDP (R00332, EC 2.7.4.8). Catalysed by guanylate kinase: CTM68_04340.
Step 4: GDP <=> GTP. Reaction R00330. No gene is listed for this step.

[Adenine ribonucleotide biosynthesis, IMP => ADP,ATP (module M00049, partly present)]
Step 1: IMP => N6-(1,2-Dicarboxyethyl)-AMP. GTP + IMP + L-Aspartate <=> GDP + Orthophosphate + N6-(1,2-Dicarboxyethyl)-AMP (R01135, EC 6.3.4.4). Catalysed by adenylosuccinate synthase: CTM68_05885.
Step 2: N6-(1,2-Dicarboxyethyl)-AMP => AMP. N6-(1,2-Dicarboxyethyl)-AMP <=> Fumarate + AMP (R01083, EC 4.3.2.2). Catalysed by adenylosuccinate lyase: CTM68_08315.
Step 3: AMP <=> ADP. ATP + AMP <=> 2 ADP (R00127, EC 2.7.4.3). Catalysed by adenylate kinase: CTM68_09385.
Step 4: ADP <=> ATP. Reaction R00331. No gene is listed for this step.

[Further reactions]
Adenosine => Inosine. Adenosine + H2O <=> Inosine + Ammonia (R01560, EC 3.5.4.4). Catalysed by purine-nucleoside/S-methyl-5'-thioadenosine phosphorylase / adenosine deaminase: CTM68_05015.
Inosine <=> Hypoxanthine. Inosine + Orthophosphate <=> Hypoxanthine + alpha-D-Ribose 1-phosphate (R01863, EC 2.4.2.1). Catalysed by purine-nucleoside phosphorylase: deoD (CTM68_03455); purine-nucleoside/S-methyl-5'-thioadenosine phosphorylase / adenosine deaminase: CTM68_05015.
Guanosine <=> Guanine. Guanosine + Orthophosphate <=> Guanine + alpha-D-Ribose 1-phosphate (R02147, EC 2.4.2.1). Catalysed by purine-nucleoside phosphorylase: deoD; purine-nucleoside/S-methyl-5'-thioadenosine phosphorylase / adenosine deaminase: CTM68_05015.
D-Ribose 5-phosphate => 5-Phospho-alpha-D-ribose 1-diphosphate. ATP + D-Ribose 5-phosphate <=> AMP + 5-Phospho-alpha-D-ribose 1-diphosphate (R01049, EC 2.7.6.1). Catalysed by ribose-phosphate pyrophosphokinase: CTM68_05695.
1-(5'-Phosphoribosyl)-5-amino-4-imidazolecarboxamide <=> 5-Amino-4-imidazolecarboxyamide. 1-(5'-Phosphoribosyl)-5-amino-4-imidazolecarboxamide + Diphosphate <=> 5-Amino-4-imidazolecarboxyamide + 5-Phospho-alpha-D-ribose 1-diphosphate (R04378, EC 2.4.2.7). Catalysed by adenine phosphoribosyltransferase: CTM68_06975.
Hypoxanthine => IMP. IMP + Diphosphate <=> Hypoxanthine + 5-Phospho-alpha-D-ribose 1-diphosphate (R01132, EC 2.4.2.8). Catalysed by hypoxanthine phosphoribosyltransferase: hpt (CTM68_08405).
Adenine <=> Deoxyadenosine. Deoxyadenosine + Orthophosphate <=> Adenine + 2-Deoxy-D-ribose 1-phosphate (R02557, EC 2.4.2.1). Catalysed by purine-nucleoside phosphorylase: deoD.
dAMP <=> dADP. ATP + dAMP <=> ADP + dADP (R01547, EC 2.7.4.3). Catalysed by adenylate kinase: CTM68_09385.
Deoxyinosine <=> Hypoxanthine. Deoxyinosine + Orthophosphate <=> Hypoxanthine + 2-Deoxy-D-ribose 1-phosphate (R02748, EC 2.4.2.1). Catalysed by purine-nucleoside phosphorylase: deoD.
AMP <=> Adenine. AMP + Diphosphate <=> Adenine + 5-Phospho-alpha-D-ribose 1-diphosphate (R00190, EC 2.4.2.7). Catalysed by adenine phosphoribosyltransferase: CTM68_06975.
Adenosine <=> Adenine. Adenosine + Orthophosphate <=> Adenine + alpha-D-Ribose 1-phosphate (R01561, EC 2.4.2.1). Catalysed by purine-nucleoside phosphorylase: deoD; purine-nucleoside/S-methyl-5'-thioadenosine phosphorylase / adenosine deaminase: CTM68_05015.
Xanthine => Xanthosine 5'-phosphate. Xanthosine 5'-phosphate + Diphosphate <=> Xanthine + 5-Phospho-alpha-D-ribose 1-diphosphate (R02142, EC 2.4.2.8). Catalysed by hypoxanthine phosphoribosyltransferase: hpt.
Xanthosine <=> Xanthine. Xanthosine + Orthophosphate <=> Xanthine + alpha-D-Ribose 1-phosphate (R02297, EC 2.4.2.1). Catalysed by purine-nucleoside phosphorylase: deoD.
P1,P4-Bis(5'-adenosyl)tetraphosphate => ADP. P1,P4-Bis(5'-adenosyl)tetraphosphate + H2O <=> 2 ADP (R00125, EC 3.6.1.41). Catalysed by bis(5'-nucleosyl)-tetraphosphatase (symmetrical): CTM68_00025.
ADP => dADP. dADP + Thioredoxin disulfide + H2O <=> Thioredoxin + ADP (R02017, EC 1.17.4.1). Catalysed by ribonucleoside-diphosphate reductase alpha chain: CTM68_04950; ribonucleoside-diphosphate reductase beta chain: CTM68_04945.
ATP => dATP. ATP + Formate <=> dATP + CO2 + H2O (R11634, EC 1.1.98.6). Catalysed by ribonucleoside-triphosphate reductase (formate): CTM68_01420.
Guanine => GMP. GMP + Diphosphate <=> Guanine + 5-Phospho-alpha-D-ribose 1-diphosphate (R01229, EC 2.4.2.8). Catalysed by hypoxanthine phosphoribosyltransferase: hpt.
GDP => dGDP. dGDP + Thioredoxin disulfide + H2O <=> GDP + Thioredoxin (R02019, EC 1.17.4.1). Catalysed by ribonucleoside-diphosphate reductase alpha chain: CTM68_04950; ribonucleoside-diphosphate reductase beta chain: CTM68_04945.
dGMP <=> dGDP. ATP + dGMP <=> ADP + dGDP (R02090, EC 2.7.4.8). Catalysed by guanylate kinase: CTM68_04340.
N6-Succino-2-amino-2'-deoxyadenylate => dZMP. N6-Succino-2-amino-2'-deoxyadenylate <=> dZMP + Fumarate (R12851, EC 4.3.2.2). Catalysed by adenylosuccinate lyase: CTM68_08315.
dZMP => dZDP. dZMP + ATP <=> dZDP + ADP (R12852, EC 2.7.4.8). Catalysed by guanylate kinase: CTM68_04340.
Deoxyguanosine <=> Guanine. Deoxyguanosine + Orthophosphate <=> Guanine + 2-Deoxy-D-ribose 1-phosphate (R01969, EC 2.4.2.1). Catalysed by purine-nucleoside phosphorylase: deoD.
GTP => Guanosine 3'-diphosphate 5'-triphosphate. ATP + GTP <=> AMP + Guanosine 3'-diphosphate 5'-triphosphate (R00429, EC 2.7.6.5). Catalysed by GTP diphosphokinase / guanosine-3',5'-bis(diphosphate) 3'-diphosphatase: CTM68_06970; GTP pyrophosphokinase: CTM68_03055.
Guanosine 3',5'-bis(diphosphate) <=> GDP. Guanosine 3',5'-bis(diphosphate) + H2O <=> GDP + Diphosphate (R00336, EC 3.1.7.2). Catalysed by GTP diphosphokinase / guanosine-3',5'-bis(diphosphate) 3'-diphosphatase: CTM68_06970.
GTP => dGTP. GTP + Formate <=> dGTP + CO2 + H2O (R11633, EC 1.1.98.6). Catalysed by ribonucleoside-triphosphate reductase (formate): CTM68_01420.
ADP-ribose => D-Ribose 5-phosphate. ADP-ribose + H2O <=> AMP + D-Ribose 5-phosphate (R01054, EC 3.6.1.13, 3.6.1.-). Catalysed by ADP-ribose diphosphatase: CTM68_10460.
alpha-D-Ribose 1-phosphate <=> D-Ribose 5-phosphate (R01057, EC 5.4.2.2). Catalysed by phosphoglucomutase: CTM68_00790.
2',3'-Cyclic AMP => 3'-AMP. 2',3'-Cyclic AMP + H2O <=> 3'-AMP (R03537, EC 3.1.4.16). Catalysed by 2',3'-cyclic-nucleotide 2'-phosphodiesterase: CTM68_07700.
2',3'-Cyclic GMP => Guanosine 3'-phosphate. 2',3'-Cyclic GMP + H2O <=> Guanosine 3'-phosphate (R05135, EC 3.1.4.16). Catalysed by 2',3'-cyclic-nucleotide 2'-phosphodiesterase: CTM68_07700.

[Modules complete in this genome]
PRPP biosynthesis, ribose-5P => PRPP (M00005)
